Organism: Mesorhizobium sangaii. Proteins placed by automatic annotation (unreviewed entries).

Sub-pathway: dinitrogen from nitrate
Step 2 of 4: nitrite reductase (NO-forming) (EC 1.7.2.1). Genes: HNQ71_004213 (A0A841PT39)
  nitric oxide + Fe(III)-[cytochrome c] + H2O = Fe(II)-[cytochrome c] + nitrite + 2 H(+) [RHEA:15233]

Pathway: nitrate reduction (denitrification) (nitrogen metabolism) in Mesorhizobium sangaii.
